One subsystem of AGORA2 Culturomica massiliensis DSM 103121, a genome-scale metabolic model of Culturomica massiliensis DSM 103121, version 2.01: 69 reactions and 100 genes.

reaction | equation | compartment | EC | gene rule | PMID
Demand for ATP, Cytosolic | ATP + H2O => ADP + H+ + phosphate | cytosol | - | - | -
DNA replication | => DNA replication | cytosol | - | (BN8908_RS02595 and BN8908_RS15475 and BN8908_RS08105 and (BN8908_RS16170 or BN8908_RS07045 or BN8908_RS07025 or BN8908_RS04610 or BN8908_RS10430) and BN8908_RS05150 and BN8908_RS02405 and (BN8908_RS09425 or BN8908_RS09155 or BN8908_RS03380) and BN8908_RS04580 and BN8908_RS13690 and BN8908_RS04920 and BN8908_RS06355) or BN8908_RS15180 | -
Protein biosynthesis | => Protein biosynthesis | cytosol | - | (BN8908_RS15685 and BN8908_RS03185 and BN8908_RS15710 and BN8908_RS15760 and BN8908_RS15700 and BN8908_RS15735 and BN8908_RS05890 and BN8908_RS00475 and BN8908_RS04880 and BN8908_RS03090 and BN8908_RS15100 and BN8908_RS05960 and BN8908_RS15355 and BN8908_RS01115 and BN8908_RS14900 and BN8908_RS15730 and BN8908_RS15725 and BN8908_RS15770 and BN8908_RS08715 and BN8908_RS01075 and BN8908_RS06465 and BN8908_RS13560 and BN8908_RS15800 and BN8908_RS15740 and BN8908_RS15680 and BN8908_RS05855 and BN8908_RS05895 and BN8908_RS01050 and BN8908_RS15915 and BN8908_RS15825 and BN8908_RS15340 and BN8908_RS01455 and BN8908_RS17935 and BN8908_RS15755 and BN8908_RS15670 and BN8908_RS15490 and BN8908_RS15705 and BN8908_RS17425 and BN8908_RS15815 and BN8908_RS16495 and BN8908_RS15750 and BN8908_RS15745 and BN8908_RS14785 and BN8908_RS15720 and BN8908_RS15695 and BN8908_RS13685 and BN8908_RS15810 and BN8908_RS15690 and BN8908_RS17980 and BN8908_RS15775 and BN8908_RS18245 and BN8908_RS04885 and BN8908_RS15345 and BN8908_RS15665 and BN8908_RS14730 and BN8908_RS17840 and BN8908_RS03100 and BN8908_RS17975 and BN8908_RS04890 and BN8908_RS15765 and BN8908_RS03105 and BN8908_RS15335 and BN8908_RS15805 and BN8908_RS03195 and BN8908_RS15715 and BN8908_RS15560 and BN8908_RS13670 and BN8908_RS03190 and BN8908_RS15780) or BN8908_RS17985 or BN8908_RS11295 or BN8908_RS09960 or BN8908_RS17970 | -
RNA transcription | => RNA transcription | cytosol | - | BN8908_RS10390 and (BN8908_RS11195 or BN8908_RS10055) and BN8908_RS15820 and (BN8908_RS17995 or BN8908_RS17990) and BN8908_RS14640 and BN8908_RS16190 and BN8908_RS02355 and (BN8908_RS17990 or BN8908_RS17995) | -
Boundary reactions, cytosol, both ways: 4,5-dihydroxy-2,3-pentanedione; Produced biomass; Peptidoglycan polymer (n-1 subunits).
Boundary reactions, cytosol, leaves the system: Ubiquinol-8.
Boundary reactions, extracellular space, both ways: 1,2-Diacyl-sn-glycerol (dioctadecanoyl, n-C18:0); 4-Aminobutanoate; Acetate; Adenosylcobalamin; D-alanine; L-alanine; S-Adenosyl-L-methionine; L-arginine; L-aspartate; Biotin; calcium(2+); Cob(I)alamin; Cadmium; Chloride; Carbon dioxide; Co2+; chromate; Cu2+; L-cysteine; laurate; Fe2+; Fe3+; Formate; L-fucose; Fumarate; glycolaldehyde; L-glutamate; Reduced glutathione; proton; Water; Hg2+; L-isoleucine; Indole; potassium; L-lysine; D-Malate; magnesium; Mn2+; Sodium; Nicotinate; Ammonium; O2; oxalate(2-); Lead; L-phenylalanine; Protoheme; hydrogenphosphate; (R)-Pantothenate; Diphosphate; Riboflavin; sulfate; Spermidine; Succinate; Thiamin; L-threonine; L-tryptophan; Urea; L-valine; Xanthine; aldehydo-D-xylose; Zinc.

Subsystem: Exchange/demand reaction